Pathway: Monobactam biosynthesis - Fulvitalea axinellae
KEGG pathway fax00261
Organism: Fulvitalea axinellae (Prokaryotes > Bacteria > Bacteroidota > Fulvitalea)
Genes are placed on KEGG's reference pathway by orthology. The organism may not use every step.
Class: Metabolism > Biosynthesis of other secondary metabolites

Reactions
L-Aspartate => 4-Phospho-L-aspartate. ATP + L-Aspartate <=> ADP + 4-Phospho-L-aspartate (R00480, EC 2.7.2.4). Catalysed by aspartate kinase: FUAX_01290, lysC (FUAX_10860); bifunctional aspartokinase / homoserine dehydrogenase 1: thrA (FUAX_38080).
Sulfate => Adenylyl sulfate. ATP + Sulfate <=> Diphosphate + Adenylyl sulfate (R00529, EC 2.7.7.4). Catalysed by sulfate adenylyltransferase subunit 1: cysN (FUAX_29110); sulfate adenylyltransferase subunit 2: cysD_1 (FUAX_29120).
Pyruvate + L-Aspartate 4-semialdehyde => (2S,4S)-4-Hydroxy-2,3,4,5-tetrahydrodipicolinate. L-Aspartate 4-semialdehyde + Pyruvate <=> (2S,4S)-4-Hydroxy-2,3,4,5-tetrahydrodipicolinate + H2O (R10147, EC 4.3.3.7). Catalysed by 4-hydroxy-tetrahydrodipicolinate synthase: dapA (FUAX_25210).
(2S,4S)-4-Hydroxy-2,3,4,5-tetrahydrodipicolinate => 2,3,4,5-Tetrahydrodipicolinate. 2,3,4,5-Tetrahydrodipicolinate + NAD+ + H2O <=> (2S,4S)-4-Hydroxy-2,3,4,5-tetrahydrodipicolinate + NADH + H+ (R04198, EC 1.17.1.8). Catalysed by 4-hydroxy-tetrahydrodipicolinate reductase: dapB (FUAX_16250).
(2S,4S)-4-Hydroxy-2,3,4,5-tetrahydrodipicolinate => 2,3,4,5-Tetrahydrodipicolinate. 2,3,4,5-Tetrahydrodipicolinate + NADP+ + H2O <=> (2S,4S)-4-Hydroxy-2,3,4,5-tetrahydrodipicolinate + NADPH + H+ (R04199, EC 1.17.1.8). Catalysed by 4-hydroxy-tetrahydrodipicolinate reductase: dapB.

Other genes on the map
asd (FUAX_06380): aspartate-semialdehyde dehydrogenase [K00133; EC 1.2.1.11]
